Porphyrin metabolism - Halorhabdus sp. BNX81
KEGG pathway habn00860
Organism: Halorhabdus sp. BNX81 (Prokaryotes > Archaea > Methanobacteriota > Halorhabdus)
The steps and any description are KEGG's general ones. This genome's genes are matched to them by orthology.
Class: Metabolism > Metabolism of cofactors and vitamins

Heme biosynthesis, plants and bacteria, glutamate => heme (module M00121, partly present)
Step 1: L-Glutamate => L-Glutamyl-tRNA(Glu). tRNA(Glu) + L-Glutamate + ATP <=> L-Glutamyl-tRNA(Glu) + Diphosphate + AMP (R05578, EC 6.1.1.17). Catalysed by glutamyl-tRNA synthetase: gltX (HBNXHr_2472).
Step 2: L-Glutamyl-tRNA(Glu) => (S)-4-Amino-5-oxopentanoate. L-Glutamyl-tRNA(Glu) + NADPH + H+ <=> (S)-4-Amino-5-oxopentanoate + tRNA(Glu) + NADP+ (R04109, EC 1.2.1.70). Catalysed by glutamyl-tRNA reductase: hemA (HBNXHr_1738).
Step 3: (S)-4-Amino-5-oxopentanoate => 5-Aminolevulinate. 5-Aminolevulinate <=> (S)-4-Amino-5-oxopentanoate (R02272, EC 5.4.3.8). Catalysed by glutamate-1-semialdehyde 2,1-aminomutase: hemL (HBNXHr_2535).
Step 4: 5-Aminolevulinate => Porphobilinogen. 2 5-Aminolevulinate <=> Porphobilinogen + 2 H2O (R00036, EC 4.2.1.24). Catalysed by porphobilinogen synthase: hemB (HBNXHr_0251).
Step 5: Porphobilinogen => Hydroxymethylbilane. 4 Porphobilinogen + H2O <=> Hydroxymethylbilane + 4 Ammonia (R00084, EC 2.5.1.61). Catalysed by hydroxymethylbilane synthase: hemC (HBNXHr_0678).
Step 6: Hydroxymethylbilane => Uroporphyrinogen III. Hydroxymethylbilane <=> Uroporphyrinogen III + H2O (R03165, EC 4.2.1.75). Catalysed by uroporphyrinogen-III synthase: hemD (HBNXHr_0677).
Step 7: Uroporphyrinogen III => Coproporphyrinogen III. Uroporphyrinogen III <=> Coproporphyrinogen III + 4 CO2 (R03197, EC 4.1.1.37). Catalysed by uroporphyrinogen decarboxylase: hemE (HBNXHr_2242).
Step 8: Coproporphyrinogen III => Protoporphyrinogen IX. Reaction R03220 or R06895. No gene is listed for this step.
Step 9: Protoporphyrinogen IX => Protoporphyrin. Protoporphyrinogen IX + 3 Oxygen <=> Protoporphyrin + 3 Hydrogen peroxide (R03222, EC 1.3.3.4). Catalysed by protoporphyrinogen/coproporphyrinogen III oxidase: hemY2 (HBNXHr_2695). Alternatively: Protoporphyrinogen IX + 3 Quinone <=> Protoporphyrin + 3 Hydroquinone (R09489, EC 1.3.5.3). Catalysed by menaquinone-dependent protoporphyrinogen oxidase: hemG (HBNXHr_0557).
Step 10: Protoporphyrin => Heme. Protoporphyrin + Fe2+ <=> Heme + 2 H+ (R00310, EC 4.98.1.1). Catalysed by protoporphyrin/coproporphyrin ferrochelatase: hemH (HBNXHr_2245).

Heme biosynthesis, bacteria, glutamyl-tRNA => coproporphyrin III => heme (module M00926, partly present)
Step 1: L-Glutamyl-tRNA(Glu) => (S)-4-Amino-5-oxopentanoate. Reaction R04109 (hemA), as in step 2 of module M00121.
Step 2: (S)-4-Amino-5-oxopentanoate => 5-Aminolevulinate. Reaction R02272 (hemL), as in step 3 of module M00121.
Step 3: 5-Aminolevulinate => Porphobilinogen. Reaction R00036 (hemB), as in step 4 of module M00121.
Step 4: Porphobilinogen => Hydroxymethylbilane. Reaction R00084 (hemC), as in step 5 of module M00121.
Step 5: Hydroxymethylbilane => Uroporphyrinogen III. Reaction R03165 (hemD), as in step 6 of module M00121.
Step 6: Uroporphyrinogen III => Coproporphyrinogen III. Reaction R03197 (hemE), as in step 7 of module M00121.
Step 7: Coproporphyrinogen III => Coproporphyrin III. Coproporphyrinogen III + 3 Oxygen <=> Coproporphyrin III + 3 Hydrogen peroxide (R04178, EC 1.3.3.15). Catalysed by protoporphyrinogen/coproporphyrinogen III oxidase: hemY2.
Step 8: Coproporphyrin III => Fe-coproporphyrin III. Fe-coproporphyrin III + 2 H+ <=> Coproporphyrin III + Fe2+ (R11329, EC 4.99.1.9). Catalysed by protoporphyrin/coproporphyrin ferrochelatase: hemH.
Step 9: Fe-coproporphyrin III => Heme. Fe-coproporphyrin III + 2 Hydrogen peroxide <=> Heme + 2 CO2 + 4 H2O (R11522, EC 1.3.98.5). Catalysed by hydrogen peroxide-dependent heme synthase: hemQ (HBNXHr_0377).

Siroheme biosynthesis, glutamyl-tRNA => siroheme (module M00846, partly present)
Step 1: L-Glutamyl-tRNA(Glu) => (S)-4-Amino-5-oxopentanoate. Reaction R04109 (hemA), as in step 2 of module M00121.
Step 2: (S)-4-Amino-5-oxopentanoate => 5-Aminolevulinate. Reaction R02272 (hemL), as in step 3 of module M00121.
Step 3: 5-Aminolevulinate => Porphobilinogen. Reaction R00036 (hemB), as in step 4 of module M00121.
Step 4: Porphobilinogen => Hydroxymethylbilane. Reaction R00084 (hemC), as in step 5 of module M00121.
Step 5: Hydroxymethylbilane => Uroporphyrinogen III. Reaction R03165 (hemD), as in step 6 of module M00121.
Step 6: Uroporphyrinogen III => Precorrin 2. 2 S-Adenosyl-L-methionine + Uroporphyrinogen III <=> 2 S-Adenosyl-L-homocysteine + Precorrin 2 (R03194, EC 2.1.1.107). Catalysed by uroporphyrin-III C-methyltransferase: cobA2 (HBNXHr_2735).
Step 7: Precorrin 2 => Sirohydrochlorin. Precorrin 2 + NAD+ <=> Sirohydrochlorin + NADH + H+ (R03947, EC 1.3.1.76). Catalysed by precorrin-2 dehydrogenase: sirC (HBNXHr_2741).
Step 8: Sirohydrochlorin => Siroheme. Reaction R02864. No gene is listed for this step.

Cobalamin biosynthesis, cobyrinate a,c-diamide => cobalamin (module M00122, partly present)
Step 1: Cob(II)yrinate a,c diamide => Adenosyl cobyrinate a,c diamide. 2 ATP + 2 Cob(II)yrinate a,c diamide + [Reduced NADPH---hemoprotein reductase] <=> 2 Triphosphate + 2 Adenosyl cobyrinate a,c diamide + [Oxidized NADPH---hemoprotein reductase] (R12184, EC 2.5.1.17). Catalysed by cob(I)alamin adenosyltransferase: pduO (HBNXHr_1545); cob(I)alamin adenosyltransferase: cobA (HBNXHr_2050).
Step 2: Adenosyl cobyrinate a,c diamide => Adenosyl cobyrinate hexaamide. Adenosyl cobyrinate a,c diamide + 4 L-Glutamine + 4 ATP + 4 H2O <=> Adenosyl cobyrinate hexaamide + 4 L-Glutamate + 4 Orthophosphate + 4 ADP (R05225, EC 6.3.5.10). Catalysed by adenosylcobyric acid synthase: cobQ (HBNXHr_2047).
Step 3: Adenosyl cobyrinate hexaamide => Adenosyl cobinamide. ATP + Adenosyl cobyrinate hexaamide + (R)-1-Aminopropan-2-ol <=> ADP + Orthophosphate + Adenosyl cobinamide (R07302, EC 6.3.1.10). Catalysed by adenosylcobinamide-phosphate synthase: cobD2 (HBNXHr_2056).
Step 4: Adenosyl cobinamide => Adenosyl cobinamide phosphate. Reaction R05221 or R06558. No gene is listed for this step.
Alternative to steps 3-4: Adenosyl cobyrinate hexaamide => Adenosyl cobinamide phosphate. Adenosyl cobyrinate hexaamide + D-1-Aminopropan-2-ol O-phosphate + ATP <=> Adenosyl cobinamide phosphate + ADP + Orthophosphate (R06529, EC 6.3.1.10). Catalysed by adenosylcobinamide-phosphate synthase: cobD2.
Step 5: Adenosyl cobinamide phosphate => Adenosine-GDP-cobinamide. Adenosyl cobinamide phosphate + GTP <=> Adenosine-GDP-cobinamide + Diphosphate (R05222, EC 2.7.7.62). Catalysed by adenosylcobinamide-phosphate guanylyltransferase: cobY (HBNXHr_2054).
Step 6: New starting compound: Dimethylbenzimidazole => N1-(5-Phospho-alpha-D-ribosyl)-5,6-dimethylbenzimidazole. Reaction R04148. No gene is listed for this step.
Step 7: N1-(5-Phospho-alpha-D-ribosyl)-5,6-dimethylbenzimidazole => alpha-Ribazole. Reaction R04594. No gene is listed for this step.
Step 8: Adenosine-GDP-cobinamide + alpha-Ribazole => Cobamide coenzyme. Cobamide coenzyme + GMP <=> Adenosine-GDP-cobinamide + alpha-Ribazole (R05223, EC 2.7.8.26). Catalysed by adenosylcobinamide-GDP ribazoletransferase: cobS (HBNXHr_2055).

Further reactions
Sirohydrochlorin => Cobalt-sirohydrochlorin. Sirohydrochlorin + Cobalt ion <=> Cobalt-sirohydrochlorin + 2 H+ (R05807, EC 4.99.1.3). Catalysed by sirohydrochlorin cobaltochelatase: cbiX (HBNXHr_2736).
Fe-coproporphyrin III => Heme. Fe-coproporphyrin III + 2 S-Adenosyl-L-methionine <=> Heme + 2 CO2 + 2 5'-Deoxyadenosine + 2 L-Methionine (R12002, EC 1.3.98.6). Catalysed by AdoMet-dependent heme synthase: HBNXHr_1365, HBNXHr_1584.
Cob(I)yrinate a,c diamide => Adenosyl cobyrinate a,c diamide. Cob(I)yrinate a,c diamide + ATP <=> Adenosyl cobyrinate a,c diamide + Triphosphate (R05220, EC 2.5.1.17). Catalysed by cob(I)alamin adenosyltransferase: pduO; cob(I)alamin adenosyltransferase: cobA.
Uroporphyrinogen I => Coproporphyrinogen I. Uroporphyrinogen I <=> Coproporphyrinogen I + 4 CO2 (R04972, EC 4.1.1.37). Catalysed by uroporphyrinogen decarboxylase: hemE.
Bilirubin beta-diglucuronide => D-Urobilinogen. Bilirubin beta-diglucuronide + 2 H2O + 3 Reduced acceptor <=> D-Urobilinogen + 2 D-Glucuronate + 3 Acceptor (R04979, EC 3.2.1.31). Catalysed by beta-glucuronidase: uidA (HBNXHr_1718).
Heme => Heme O. Heme + H2O + trans,trans-Farnesyl diphosphate <=> Heme O + Diphosphate (R07411, EC 2.5.1.141). Catalysed by heme o synthase: ctaB (HBNXHr_2062).
Heme O => Heme A. Heme O + H2O + 2 Acceptor <=> Heme A + 2 Reduced acceptor (R07412, EC 1.17.99.9). Catalysed by heme a synthase: ctaA (HBNXHr_1555).
Adenosyl cobinamide => Adenosyl cobyrinate hexaamide. Adenosyl cobyrinate hexaamide + (R)-1-Aminopropan-2-ol <=> Adenosyl cobinamide + H2O (R05226, EC 3.5.1.90). Catalysed by adenosylcobinamide hydrolase: cbiZ (HBNXHr_2051).
Cob(I)alamin => Cobamide coenzyme. ATP + Cob(I)alamin <=> Triphosphate + Cobamide coenzyme (R01492, EC 2.5.1.17). Catalysed by cob(I)alamin adenosyltransferase: pduO; cob(I)alamin adenosyltransferase: cobA.
L-Threonine O-3-phosphate => D-1-Aminopropan-2-ol O-phosphate. L-Threonine O-3-phosphate <=> D-1-Aminopropan-2-ol O-phosphate + CO2 (R06530, EC 4.1.1.81). Catalysed by threonine-phosphate decarboxylase: cobD (HBNXHr_2052).
Cobinamide => Adenosyl cobinamide. ATP + Cobinamide <=> Triphosphate + Adenosyl cobinamide (R07268, EC 2.5.1.17). Catalysed by cob(I)alamin adenosyltransferase: pduO; cob(I)alamin adenosyltransferase: cobA.
